Organism: Photobacterium ganghwense. Proteins placed by automatic annotation (unreviewed entries).

Member: UDP-glucose--hexose-1-phosphate uridylyltransferase (EC 2.7.7.12). Genes: ABT57_16475 (A0A0J1H9K5)
  alpha-D-galactose 1-phosphate + UDP-alpha-D-glucose = alpha-D-glucose 1-phosphate + UDP-alpha-D-galactose [RHEA:13989]
Member: UDP-glucose 4-epimerase (EC 5.1.3.2). Genes: ABT57_16480 (A0A0J1H9I8), ABT57_13590 (A0A0J1K095)
  UDP-alpha-D-glucose = UDP-alpha-D-galactose [RHEA:22168]

Pathway: galactose metabolism (carbohydrate metabolism) in Photobacterium ganghwense.
